ecModel_batch_curated (Yeast-Species-GEMs, ec_Tetrapisispora_phaffii_GEM): Reactions with no subsystem (part 5 of 19)
Organism: Tetrapisispora phaffii
3457 reactions and 612 genes.

- inositol phosphomannosylinositol phosphoceramide D (C24) [Golgi] → inositol phosphomannosylinositol phosphoceramide D (C24) [endoplasmic reticulum]. M(IP)2C transport, no gene assigned.
- inositol phosphomannosylinositol phosphoceramide D (C24) [endoplasmic reticulum] → inositol phosphomannosylinositol phosphoceramide D (C24) [Golgi]. M(IP)2C transport (reversible), no gene assigned.
- mannosylinositol phosphorylceramide D (C24) [Golgi] + 1-phosphatidyl-1D-myo-inositol (1-16:1, 2-16:1) [Golgi membrane] → inositol phosphomannosylinositol phosphoceramide D (C24) [Golgi] + diglyceride (1-16:1, 2-16:1) [Golgi membrane]. inositolphosphotransferase (PI (1-16:1, 2-16:1) MIPC-D (C24)) (EC 2.-.-.-), encoded by G8BN19_TETPH.
- mannosylinositol phosphorylceramide D (C24) [Golgi] + 1-phosphatidyl-1D-myo-inositol (1-18:0, 2-16:1) [Golgi membrane] → inositol phosphomannosylinositol phosphoceramide D (C24) [Golgi] + diglyceride (1-18:0, 2-16:1) [Golgi membrane]. inositolphosphotransferase (PI (1-18:0, 2-16:1) MIPC-D (C24)) (EC 2.-.-.-), encoded by G8BN19_TETPH.
- mannosylinositol phosphorylceramide D (C24) [Golgi] + 1-phosphatidyl-1D-myo-inositol (1-18:1, 2-16:1) [Golgi membrane] → inositol phosphomannosylinositol phosphoceramide D (C24) [Golgi] + diglyceride (1-18:1, 2-16:1) [Golgi membrane]. inositolphosphotransferase (PI (1-18:1, 2-16:1) MIPC-D (C24)) (EC 2.-.-.-), encoded by G8BN19_TETPH.
- mannosylinositol phosphorylceramide D (C24) [Golgi] + 1-phosphatidyl-1D-myo-inositol (1-16:0, 2-18:1) [Golgi membrane] → inositol phosphomannosylinositol phosphoceramide D (C24) [Golgi] + diglyceride (1-16:0, 2-18:1) [Golgi membrane]. inositolphosphotransferase (PI (1-16:0, 2-18:1) MIPC-D (C24)) (EC 2.-.-.-), encoded by G8BN19_TETPH.
- mannosylinositol phosphorylceramide D (C24) [Golgi] + 1-phosphatidyl-1D-myo-inositol (1-16:1, 2-18:1) [Golgi membrane] → inositol phosphomannosylinositol phosphoceramide D (C24) [Golgi] + diglyceride (1-16:1, 2-18:1) [Golgi membrane]. inositolphosphotransferase (PI (1-16:1, 2-18:1) MIPC-D (C24)) (EC 2.-.-.-), encoded by G8BN19_TETPH.
- mannosylinositol phosphorylceramide D (C24) [Golgi] + 1-phosphatidyl-1D-myo-inositol (1-18:0, 2-18:1) [Golgi membrane] → inositol phosphomannosylinositol phosphoceramide D (C24) [Golgi] + diglyceride (1-18:0, 2-18:1) [Golgi membrane]. inositolphosphotransferase (PI (1-18:0, 2-18:1) MIPC-D (C24)) (EC 2.-.-.-), encoded by G8BN19_TETPH.
- mannosylinositol phosphorylceramide D (C24) [Golgi] + 1-phosphatidyl-1D-myo-inositol (1-18:1, 2-18:1) [Golgi membrane] → inositol phosphomannosylinositol phosphoceramide D (C24) [Golgi] + diglyceride (1-18:1, 2-18:1) [Golgi membrane]. inositolphosphotransferase (PI (1-18:1, 2-18:1) MIPC-D (C24)) (EC 2.-.-.-), encoded by G8BN19_TETPH.
- mannosylinositol phosphorylceramide D (C24) [Golgi] → 1.1044 mannosylinositol phosphorylceramide backbone [Golgi] + 0.284483 C18:0 chain [cytoplasm] + 0.368644 C24:0 chain [cytoplasm]. mannosylinositol phosphorylceramide D (C24) [Golgi] SLIME rxn, no gene assigned. NOTES: pseudo-reaction part of the SLIMEr formalism (PR #112); units in mg/gDWh
- mannosylinositol phosphorylceramide D (C24) [Golgi] → mannosylinositol phosphorylceramide D (C24) [endoplasmic reticulum]. MIPC transport, no gene assigned.
- mannosylinositol phosphorylceramide D (C24) [endoplasmic reticulum] → mannosylinositol phosphorylceramide D (C24) [Golgi]. MIPC transport (reversible), no gene assigned.
- GDP-alpha-D-mannose + inositol-P-ceramide D (C26) → GDP + mannosylinositol phosphorylceramide D (C26) in the Golgi. MIPC synthase (EC 2.-.-.-, 2.4.-.-), encoded by (G8BNL5_TETPH and G8BXT0_TETPH) or (G8BNL5_TETPH and G8C025_TETPH).
- mannosylinositol phosphorylceramide D (C26) [Golgi] + 1-phosphatidyl-1D-myo-inositol (1-16:0, 2-16:1) [Golgi membrane] → inositol phosphomannosylinositol phosphoceramide D (C26) [Golgi] + diglyceride (1-16:0, 2-16:1) [Golgi membrane]. inositolphosphotransferase (PI (1-16:0, 2-16:1) MIPC-D (C26)) (EC 2.-.-.-), encoded by G8BN19_TETPH.
- inositol phosphomannosylinositol phosphoceramide D (C26) [Golgi] → 1.37458 inositol phosphomannosylinositol phosphoceramide backbone [Golgi] + 0.284483 C18:0 chain [cytoplasm] + 0.396698 C26:0 chain [cytoplasm]. inositol phosphomannosylinositol phosphoceramide D (C26) [Golgi] SLIME rxn, no gene assigned. NOTES: pseudo-reaction part of the SLIMEr formalism (PR #112); units in mg/gDWh
- inositol phosphomannosylinositol phosphoceramide D (C26) [Golgi] → inositol phosphomannosylinositol phosphoceramide D (C26) [endoplasmic reticulum]. M(IP)2C transport, no gene assigned.
- inositol phosphomannosylinositol phosphoceramide D (C26) [endoplasmic reticulum] → inositol phosphomannosylinositol phosphoceramide D (C26) [Golgi]. M(IP)2C transport (reversible), no gene assigned.
- mannosylinositol phosphorylceramide D (C26) [Golgi] + 1-phosphatidyl-1D-myo-inositol (1-16:1, 2-16:1) [Golgi membrane] → inositol phosphomannosylinositol phosphoceramide D (C26) [Golgi] + diglyceride (1-16:1, 2-16:1) [Golgi membrane]. inositolphosphotransferase (PI (1-16:1, 2-16:1) MIPC-D (C26)) (EC 2.-.-.-), encoded by G8BN19_TETPH.
- mannosylinositol phosphorylceramide D (C26) [Golgi] + 1-phosphatidyl-1D-myo-inositol (1-18:0, 2-16:1) [Golgi membrane] → inositol phosphomannosylinositol phosphoceramide D (C26) [Golgi] + diglyceride (1-18:0, 2-16:1) [Golgi membrane]. inositolphosphotransferase (PI (1-18:0, 2-16:1) MIPC-D (C26)) (EC 2.-.-.-), encoded by G8BN19_TETPH.
- mannosylinositol phosphorylceramide D (C26) [Golgi] + 1-phosphatidyl-1D-myo-inositol (1-18:1, 2-16:1) [Golgi membrane] → inositol phosphomannosylinositol phosphoceramide D (C26) [Golgi] + diglyceride (1-18:1, 2-16:1) [Golgi membrane]. inositolphosphotransferase (PI (1-18:1, 2-16:1) MIPC-D (C26)) (EC 2.-.-.-), encoded by G8BN19_TETPH.
- mannosylinositol phosphorylceramide D (C26) [Golgi] + 1-phosphatidyl-1D-myo-inositol (1-16:0, 2-18:1) [Golgi membrane] → inositol phosphomannosylinositol phosphoceramide D (C26) [Golgi] + diglyceride (1-16:0, 2-18:1) [Golgi membrane]. inositolphosphotransferase (PI (1-16:0, 2-18:1) MIPC-D (C26)) (EC 2.-.-.-), encoded by G8BN19_TETPH.
- mannosylinositol phosphorylceramide D (C26) [Golgi] + 1-phosphatidyl-1D-myo-inositol (1-16:1, 2-18:1) [Golgi membrane] → inositol phosphomannosylinositol phosphoceramide D (C26) [Golgi] + diglyceride (1-16:1, 2-18:1) [Golgi membrane]. inositolphosphotransferase (PI (1-16:1, 2-18:1) MIPC-D (C26)) (EC 2.-.-.-), encoded by G8BN19_TETPH.
- mannosylinositol phosphorylceramide D (C26) [Golgi] + 1-phosphatidyl-1D-myo-inositol (1-18:0, 2-18:1) [Golgi membrane] → inositol phosphomannosylinositol phosphoceramide D (C26) [Golgi] + diglyceride (1-18:0, 2-18:1) [Golgi membrane]. inositolphosphotransferase (PI (1-18:0, 2-18:1) MIPC-D (C26)) (EC 2.-.-.-), encoded by G8BN19_TETPH.
- mannosylinositol phosphorylceramide D (C26) [Golgi] + 1-phosphatidyl-1D-myo-inositol (1-18:1, 2-18:1) [Golgi membrane] → inositol phosphomannosylinositol phosphoceramide D (C26) [Golgi] + diglyceride (1-18:1, 2-18:1) [Golgi membrane]. inositolphosphotransferase (PI (1-18:1, 2-18:1) MIPC-D (C26)) (EC 2.-.-.-), encoded by G8BN19_TETPH.
- mannosylinositol phosphorylceramide D (C26) [Golgi] → 1.13246 mannosylinositol phosphorylceramide backbone [Golgi] + 0.284483 C18:0 chain [cytoplasm] + 0.396698 C26:0 chain [cytoplasm]. mannosylinositol phosphorylceramide D (C26) [Golgi] SLIME rxn, no gene assigned. NOTES: pseudo-reaction part of the SLIMEr formalism (PR #112); units in mg/gDWh
- mannosylinositol phosphorylceramide D (C26) [Golgi] → mannosylinositol phosphorylceramide D (C26) [endoplasmic reticulum]. MIPC transport, no gene assigned.
- mannosylinositol phosphorylceramide D (C26) [endoplasmic reticulum] → mannosylinositol phosphorylceramide D (C26) [Golgi]. MIPC transport (reversible), no gene assigned.
- GDP-alpha-D-mannose [Golgi] → GDP-alpha-D-mannose [cytoplasm]. GDP-alpha-D-mannose transport (reversible), encoded by G8BTX2_TETPH.
- GDP-alpha-D-mannose [cytoplasm] → GDP-alpha-D-mannose [Golgi]. GDP-alpha-D-mannose transport, encoded by G8BTX2_TETPH.
- GMP [cytoplasm] + H+ [cytoplasm] → H+ [extracellular] + GMP [extracellular]. GMP transport via proton symport (reversible), no gene assigned. NOTES: added after the Biolog update (PR #149); seed:rxn05471;GMP_P Source
- H+ [extracellular] + GMP [extracellular] → GMP [cytoplasm] + H+ [cytoplasm]. GMP transport via proton symport, no gene assigned. NOTES: added after the Biolog update (PR #149); seed:rxn05471;GMP_P Source
- hydrogen peroxide + TRX1 → 2 H2O + TRX1 disulphide in the nucleus. thioredoxin (EC 1.11.1.15), encoded by G8BWZ8_TETPH and G8BQS1_TETPH.
- kynurenic acid → quinaldic acid in the cytoplasm. spontaneous kynurenic acid to quinaldic acid, no gene assigned.
- 2-amino-3-carboxymuconate-6-semialdehyde → H2O + quinolinate in the cytoplasm. spontaneous 2-amino-3-carboxymuconate-6-semialdehyde to quinolinate, no gene assigned.
- quinolinate [cytoplasm] → quinolinate [mitochondrion]. quinolinate transport, no gene assigned.
- quinolinate [mitochondrion] → quinolinate [cytoplasm]. quinolinate transport (reversible), no gene assigned.
- H2O + trans-dec-2-enoyl-CoA → (R)-3-hydroxydecanoyl-CoA in the peroxisome. 2-enoyl-CoA hydratase (3-hydroxydecanoyl-CoA) (EC 1.1.1.n12, 4.2.1.119), encoded by G8BWA6_TETPH.
- (R)-3-hydroxydecanoyl-CoA + NAD → 3-oxodecanoyl-CoA + H+ + NADH in the peroxisome. 3-hydroxyacyl-CoA dehydrogenase (3-oxodecanoyl-CoA) (EC 1.1.1.n12, 4.2.1.119), encoded by G8BWA6_TETPH.
- H2O + trans-dodec-2-enoyl-CoA → (R)-3-hydroxylauroyl-CoA in the peroxisome. 2-enoyl-CoA hydratase (3-hydroxydodecanoyl-CoA) (EC 1.1.1.n12, 4.2.1.119), encoded by G8BWA6_TETPH.
- (R)-3-hydroxylauroyl-CoA + NAD → 3-oxolauroyl-CoA + H+ + NADH in the peroxisome. 3-hydroxyacyl-CoA dehydrogenase (3-oxododecanoyl-CoA) (EC 1.1.1.n12, 4.2.1.119), encoded by G8BWA6_TETPH.
- H2O + trans-tetradec-2-enoyl-CoA → (S)-3-hydroxytetradecanoyl-CoA in the peroxisome. 2-enoyl-CoA hydratase (3-hydroxytetradecanoyl-CoA) (EC 1.1.1.n12, 4.2.1.119), encoded by G8BWA6_TETPH.
- (S)-3-hydroxytetradecanoyl-CoA + NAD → 3-oxotetradecanoyl-CoA + H+ + NADH in the peroxisome. 3-hydroxyacyl-CoA dehydrogenase (3-oxotetradecanoyl-CoA) (EC 1.1.1.n12, 4.2.1.119), encoded by G8BWA6_TETPH.
- H2O + hexadec-2-enoyl-CoA → (S)-3-hydroxypalmitoyl-CoA in the peroxisome. 2-enoyl-CoA hydratase (3-hydroxyhexadecanoyl-CoA) (EC 1.1.1.n12, 4.2.1.119), encoded by G8BWA6_TETPH.
- (S)-3-hydroxypalmitoyl-CoA + NAD → 3-oxopalmitoyl-CoA + H+ + NADH in the peroxisome. 3-hydroxyacyl-CoA dehydrogenase (3-oxohexadecanoyl-CoA) (EC 1.1.1.n12, 4.2.1.119), encoded by G8BWA6_TETPH.
- H2O + trans-octadec-2-enoyl-CoA → 3-hydroxyoctadecanoyl-CoA in the peroxisome. 2-enoyl-CoA hydratase (3-hydroxyoctadecanoyl-CoA) (EC 1.1.1.n12, 4.2.1.119), encoded by G8BWA6_TETPH.
- 3-hydroxyoctadecanoyl-CoA + NAD → 3-oxooctadecanoyl-CoA + H+ + NADH in the peroxisome. 3-hydroxyacyl-CoA dehydrogenase (3-oxooctadecanoyl-CoA) (EC 1.1.1.n12, 4.2.1.119), encoded by G8BWA6_TETPH.
- H2O + trans-hexacos-2-enoyl-CoA → (S)-3-hydroxyhexacosanoyl-CoA in the peroxisome. 2-enoyl-CoA hydratase (3-hydroxyhexacosanoyl-CoA) (EC 1.1.1.n12, 4.2.1.119), encoded by G8BWA6_TETPH.
- (S)-3-hydroxyhexacosanoyl-CoA + NAD → 3-oxohexacosanoyl-CoA + H+ + NADH in the peroxisome. 3-hydroxyacyl-CoA dehydrogenase (3-oxohexacosanoyl-CoA) (EC 1.1.1.n12, 4.2.1.119), encoded by G8BWA6_TETPH.
- H2O + but-2-enoyl-CoA → (R)-3-hydroxybutanoyl-CoA in the peroxisome. 2-enoyl-CoA hydratase (3-hydroxybutanoyl-CoA) (EC 1.1.1.n12, 4.2.1.119), encoded by G8BWA6_TETPH.
- NAD + (R)-3-hydroxybutanoyl-CoA → H+ + NADH + acetoacetyl-CoA in the peroxisome. 3-hydroxyacyl-CoA dehydrogenase (3-oxobutanoyl-CoA) (EC 1.1.1.n12, 4.2.1.119), encoded by G8BWA6_TETPH.
- H2O + trans-hex-2-enoyl-CoA → (R)-3-hydroxyhexanoyl-CoA in the peroxisome. 2-enoyl-CoA hydratase (3-hydroxyhexanoyl-CoA) (EC 1.1.1.n12, 4.2.1.119), encoded by G8BWA6_TETPH.
- NAD + (R)-3-hydroxyhexanoyl-CoA → H+ + NADH + 3-oxohexanoyl-CoA in the peroxisome. 3-hydroxyacyl-CoA dehydrogenase (3-oxohexanoyl-CoA) (EC 1.1.1.n12, 4.2.1.119), encoded by G8BWA6_TETPH.
- H2O + trans-oct-2-enoyl-CoA → (R)-3-hydroxyoctanoyl-CoA in the peroxisome. 2-enoyl-CoA hydratase (3-hydroxyoctanoyl-CoA) (EC 1.1.1.n12, 4.2.1.119), encoded by G8BWA6_TETPH.
- NAD + (R)-3-hydroxyoctanoyl-CoA → H+ + NADH + 3-oxooctanoyl-CoA in the peroxisome. 3-hydroxyacyl-CoA dehydrogenase (3-oxooctanoyl-CoA) (EC 1.1.1.n12, 4.2.1.119), encoded by G8BWA6_TETPH.
- H2O + trans-icos-2-enoyl-CoA → (R)-3-hydroxyicosanoyl-CoA in the peroxisome. 2-enoyl-CoA hydratase (3-hydroxyicosanoyl-CoA) (EC 1.1.1.n12, 4.2.1.119), encoded by G8BWA6_TETPH.
- NAD + (R)-3-hydroxyicosanoyl-CoA → H+ + NADH + 3-oxoicosanoyl-CoA in the peroxisome. 3-hydroxyacyl-CoA dehydrogenase (3-oxoicosanoyl-CoA) (EC 1.1.1.n12, 4.2.1.119), encoded by G8BWA6_TETPH.
- H2O + trans-docos-2-enoyl-CoA → (R)-3-hydroxydocosanoyl-CoA in the peroxisome. 2-enoyl-CoA hydratase (3-hydroxydocosanoyl-CoA) (EC 1.1.1.n12, 4.2.1.119), encoded by G8BWA6_TETPH.
- NAD + (R)-3-hydroxydocosanoyl-CoA → H+ + NADH + 3-oxodocosanoyl-CoA in the peroxisome. 3-hydroxyacyl-CoA dehydrogenase (3-oxodocosanoyl-CoA) (EC 1.1.1.n12, 4.2.1.119), encoded by G8BWA6_TETPH.
- H2O + trans-tetracos-2-enoyl-CoA → (R)-3-hydroxytetracosanoyl-CoA in the peroxisome. 2-enoyl-CoA hydratase (3-hydroxytetracosanoyl-CoA) (EC 1.1.1.n12, 4.2.1.119), encoded by G8BWA6_TETPH.
- NAD + (R)-3-hydroxytetracosanoyl-CoA → H+ + NADH + 3-oxotetracosanoyl-CoA in the peroxisome. 3-hydroxyacyl-CoA dehydrogenase (3-oxotetracosanoyl-CoA) (EC 1.1.1.n12, 4.2.1.119), encoded by G8BWA6_TETPH.
- H2O + trans-2,cis-9-hexadecadienoyl-CoA → (R)-3-hydroxy-cis-hexadec-9-enoyl-CoA in the peroxisome. 2-enoyl-CoA hydratase (3-hydroxy-cis-hexadec-9-enoyl-CoA) (EC 1.1.1.n12, 4.2.1.119), encoded by G8BWA6_TETPH.
- NAD + (R)-3-hydroxy-cis-hexadec-9-enoyl-CoA → H+ + NADH + 3-oxo-cis-hexadec-9-enoyl-CoA in the peroxisome. 3-hydroxyacyl-CoA dehydrogenase (3-oxo-cis-hexadec-9-enoyl-CoA) (EC 1.1.1.n12, 4.2.1.119), encoded by G8BWA6_TETPH.
- H2O + trans-2,cis-7-tetradecadienoyl-CoA → (R)-3-hydroxy-cis-tetradec-7-enoyl-CoA in the peroxisome. 2-enoyl-CoA hydratase (3-hydroxy-cis-tetradec-7-enoyl-CoA) (EC 1.1.1.n12, 4.2.1.119), encoded by G8BWA6_TETPH.
- NAD + (R)-3-hydroxy-cis-tetradec-7-enoyl-CoA → H+ + NADH + 3-oxo-cis-tetradec-7-enoyl-CoA in the peroxisome. 3-hydroxyacyl-CoA dehydrogenase (3-oxo-cis-tetradec-7-enoyl-CoA) (EC 1.1.1.n12, 4.2.1.119), encoded by G8BWA6_TETPH.
- H2O + trans-2,cis-5-dodecadienoyl-CoA → (R)-3-hydroxy-cis-dodec-5-enoyl-CoA in the peroxisome. 2-enoyl-CoA hydratase (3-hydroxy-cis-dodec-5-enoyl-CoA) (EC 1.1.1.n12, 4.2.1.119), encoded by G8BWA6_TETPH.
- NAD + (R)-3-hydroxy-cis-dodec-5-enoyl-CoA → H+ + NADH + 3-oxo-cis-dodec-5-enoyl-CoA in the peroxisome. 3-hydroxyacyl-CoA dehydrogenase (3-oxo-cis-dodec-5-enoyl-CoA) (EC 1.1.1.n12, 4.2.1.119), encoded by G8BWA6_TETPH.
- H2O + trans-2,cis-9-octadecadienoyl-CoA → (R)-3-hydroxy-cis-octadec-9-enoyl-CoA in the peroxisome. 2-enoyl-CoA hydratase (3-hydroxy-cis-octadec-9-enoyl-CoA) (EC 1.1.1.n12, 4.2.1.119), encoded by G8BWA6_TETPH.
- NAD + (R)-3-hydroxy-cis-octadec-9-enoyl-CoA → H+ + NADH + 3-oxo-cis-octadec-9-enoyl-CoA in the peroxisome. 3-hydroxyacyl-CoA dehydrogenase (3-oxo-cis-octadec-9-enoyl-CoA) (EC 1.1.1.n12, 4.2.1.119), encoded by G8BWA6_TETPH.
- H2O + trans-2,cis-7-hexadecadienoyl-CoA → (R)-3-hydroxy-cis-hexadec-7-enoyl-CoA in the peroxisome. 2-enoyl-CoA hydratase (3-hydroxy-cis-hexadec-7-enoyl-CoA) (EC 1.1.1.n12, 4.2.1.119), encoded by G8BWA6_TETPH.
- NAD + (R)-3-hydroxy-cis-hexadec-7-enoyl-CoA → H+ + NADH + 3-oxo-cis-hexadec-7-enoyl-CoA in the peroxisome. 3-hydroxyacyl-CoA dehydrogenase (3-oxo-cis-hexadec-7-enoyl-CoA) (EC 1.1.1.n12, 4.2.1.119), encoded by G8BWA6_TETPH.
- H2O + trans-2,cis-5-tetradecadienoyl-CoA → (R)-3-hydroxy-cis-tetradec-5-enoyl-CoA in the peroxisome. 2-enoyl-CoA hydratase (3-hydroxy-cis-tetradec-5-enoyl-CoA) (EC 1.1.1.n12, 4.2.1.119), encoded by G8BWA6_TETPH.
- NAD + (R)-3-hydroxy-cis-tetradec-5-enoyl-CoA → H+ + NADH + 3-oxo-cis-tetradec-5-enoyl-CoA in the peroxisome. 3-hydroxyacyl-CoA dehydrogenase (3-oxo-cis-tetradec-5-enoyl-CoA) (EC 1.1.1.n12, 4.2.1.119), encoded by G8BWA6_TETPH.
- trans-3,cis-5-dodecadienoyl-CoA → trans-2,trans-4-dodecadienoyl-CoA in the peroxisome. delta(3,5)-delta(2,4)-dienoyl-CoA isomerase (trans-3,cis-5-dodecadienoyl-CoA) (EC 5.3.3.-), encoded by G8BUF8_TETPH or G8BUG1_TETPH.
- trans-3,cis-5-tetradecadienoyl-CoA → trans-2,trans-4-tetradecadienoyl-CoA in the peroxisome. delta(3,5)-delta(2,4)-dienoyl-CoA isomerase (trans-3,cis-5-tetradecadienoyl-CoA) (EC 5.3.3.-), encoded by G8BUF8_TETPH or G8BUG1_TETPH.
- ATP [cytoplasm] + H2O [cytoplasm] + taurocholic acid [cytoplasm] → ADP [cytoplasm] + H+ [cytoplasm] + phosphate [cytoplasm] + taurocholic acid [vacuole]. taurcholate via ABC system, encoded by G8BUS3_TETPH or G8BP08_TETPH or G8BUU6_TETPH or G8BR76_TETPH or G8BZN3_TETPH.
- gamma-aminobutyrate [extracellular] + H+ [extracellular] → gamma-aminobutyrate [cytoplasm] + H+ [cytoplasm]. 4-aminobutyrate transport, encoded by G8BWN7_TETPH.
- adenine [extracellular] + H+ [extracellular] → adenine [cytoplasm] + H+ [cytoplasm]. adenine transport, encoded by G8BYG5_TETPH or G8BZ96_TETPH or G8BR91_TETPH or G8BWU4_TETPH.
- adenine [cytoplasm] → adenine [mitochondrion]. adenine transport, no gene assigned.
- adenine [mitochondrion] → adenine [cytoplasm]. adenine transport (reversible), no gene assigned.
- adenosine [extracellular] + H+ [extracellular] → adenosine [cytoplasm] + H+ [cytoplasm]. adenosine transport, encoded by G8BWM1_TETPH.
- ADP [cytoplasm] + ATP [mitochondrion] → ADP [mitochondrion] + ATP [cytoplasm]. ADP/ATP transporter, encoded by G8C1B1_TETPH or G8C0J6_TETPH.
- ADP [peroxisome] + ATP [cytoplasm] + H+ [peroxisome] → ADP [cytoplasm] + ATP [peroxisome] + H+ [cytoplasm]. ADP/ATP transporter, encoded by G8BT75_TETPH.
- allantoin [extracellular] → allantoin [cytoplasm]. allantoin uniport, encoded by G8C0C3_TETPH or G8BY08_TETPH.
- ammonium [extracellular] → ammonium [cytoplasm]. ammonia transport, encoded by G8BTM0_TETPH or G8BRX6_TETPH or G8BVB2_TETPH.
- AMP [peroxisome] + ATP [cytoplasm] + H+ [peroxisome] → AMP [cytoplasm] + ATP [peroxisome] + H+ [cytoplasm]. AMP/ATP transporter, encoded by G8BT75_TETPH.
- biotin [extracellular] + H+ [extracellular] → biotin [cytoplasm] + H+ [cytoplasm]. biotin uptake, encoded by G8BQG9_TETPH.
- CoA [cytoplasm] → CoA [mitochondrion]. coenzyme A transport, encoded by G8BWA9_TETPH.
- cytidine [extracellular] + H+ [extracellular] → cytidine [cytoplasm] + H+ [cytoplasm]. cytidine transport, encoded by G8BWM1_TETPH.
- cytosine [extracellular] + H+ [extracellular] → cytosine [cytoplasm] + H+ [cytoplasm]. cytosine transport, encoded by G8BYG5_TETPH or G8BZ96_TETPH or G8BR91_TETPH or G8BWU4_TETPH.
- FADH2 [mitochondrion] → FADH2 [cytoplasm]. fadH2 transport, encoded by G8BV43_TETPH.
- glycogen [cytoplasm] → glycogen [vacuole]. glycogen vacuolar 'transport' via autophagy, no gene assigned.
- GDP [mitochondrion] + GTP [cytoplasm] + H+ [cytoplasm] → GDP [cytoplasm] + GTP [mitochondrion] + H+ [mitochondrion]. GTP/GDP translocase, encoded by G8BRI0_TETPH.
- H+ [extracellular] + myo-inositol [extracellular] → H+ [cytoplasm] + myo-inositol [cytoplasm]. inositol transport, encoded by G8BML9_TETPH.
- myo-inositol [cytoplasm] → myo-inositol [endoplasmic reticulum membrane]. myo-inositol transport, cytoplasm-ER membrane, no gene assigned.
- myo-inositol [endoplasmic reticulum membrane] → myo-inositol [cytoplasm]. myo-inositol transport, cytoplasm-ER membrane (reversible), no gene assigned.
- iron(2+) [extracellular] → iron(2+) [cytoplasm]. iron (II) transport, encoded by G8C064_TETPH or G8C1Z9_TETPH.
- H+ [vacuole] + L-cystine [vacuole] → H+ [cytoplasm] + L-cystine [cytoplasm]. L-cystine transport, encoded by G8BWI6_TETPH.
- N,N'-diformyldityrosine [cytoplasm] → N,N'-diformyldityrosine [extracellular]. N,N'-diformyldityrosine transport, encoded by G8BXQ2_TETPH.
- NAD [cytoplasm] → NAD [mitochondrion]. NAD transport, encoded by G8BZU9_TETPH.
- dAMP [mitochondrion] + NAD [cytoplasm] → dAMP [cytoplasm] + NAD [mitochondrion]. NAD transport, encoded by G8BZU9_TETPH.
- AMP [mitochondrion] + NAD [cytoplasm] → AMP [cytoplasm] + NAD [mitochondrion]. NAD transport, encoded by G8BZU9_TETPH.
- dGMP [mitochondrion] + NAD [cytoplasm] → dGMP [cytoplasm] + NAD [mitochondrion]. NAD transport, encoded by G8BZU9_TETPH.
- H+ [cytoplasm] + ornithine [mitochondrion] → H+ [mitochondrion] + ornithine [cytoplasm]. ornithine transport, encoded by G8BTM2_TETPH.
- H+ [cytoplasm] + ornithine [cytoplasm] → H+ [extracellular] + ornithine [extracellular]. orntithine transport (reversible), encoded by G8BQI4_TETPH or G8BU77_TETPH or G8BMI1_TETPH or G8BNJ4_TETPH or G8BQ35_TETPH or G8BWD8_TETPH or G8BQ63_TETPH or G8C0I0_TETPH or G8BNR5_TETPH or G8BQ36_TETPH.
- H+ [extracellular] + ornithine [extracellular] → H+ [cytoplasm] + ornithine [cytoplasm]. orntithine transport, encoded by G8BQI4_TETPH or G8BU77_TETPH or G8BMI1_TETPH or G8BNJ4_TETPH or G8BQ35_TETPH or G8BWD8_TETPH or G8BQ63_TETPH or G8C0I0_TETPH or G8BNR5_TETPH or G8BQ36_TETPH.
- H+ [extracellular] + phosphate [extracellular] → H+ [cytoplasm] + phosphate [cytoplasm]. phosphate transport, encoded by G8BU69_TETPH or G8BPU2_TETPH or G8BXB7_TETPH or G8BQX0_TETPH or G8BWH0_TETPH.
- H+ [cytoplasm] + phosphate [cytoplasm] → H+ [mitochondrion] + phosphate [mitochondrion]. phosphate transport, encoded by G8BR98_TETPH or G8BUR0_TETPH.
- H+ [extracellular] + S-adenosyl-L-methionine [extracellular] → H+ [cytoplasm] + S-adenosyl-L-methionine [cytoplasm]. S-adenosyl-L-methionine transport, encoded by G8BQI4_TETPH or G8BU77_TETPH or G8BMI1_TETPH or G8BNJ4_TETPH or G8BWD8_TETPH or G8BQ63_TETPH or G8C0I0_TETPH or G8BNR5_TETPH.
- H+ [extracellular] + S-methyl-L-methionine [extracellular] → H+ [cytoplasm] + S-methyl-L-methionine [cytoplasm]. S-methylmethionine permease, encoded by G8BQI4_TETPH or G8BU77_TETPH or G8BMI1_TETPH or G8BNJ4_TETPH or G8BWD8_TETPH or G8BQ63_TETPH or G8C0I0_TETPH or G8BNR5_TETPH.
- H+ [extracellular] + sodium [cytoplasm] → H+ [cytoplasm] + sodium [extracellular]. sodium proton antiporter, encoded by G8BZ37_TETPH or G8BR51_TETPH.
- sulphate [extracellular] → sulphate [cytoplasm]. sulfate uniport, encoded by G8BYG1_TETPH or G8BMY1_TETPH.
- H+ [extracellular] + thiamine [extracellular] → H+ [cytoplasm] + thiamine [cytoplasm]. thiamine transport, encoded by G8BRK0_TETPH.
- UDP-D-galactose [cytoplasm] → UDP-D-galactose [Golgi]. UDPgalactose transport, encoded by G8BT20_TETPH.
- H+ [extracellular] + uracil [extracellular] → H+ [cytoplasm] + uracil [cytoplasm]. uracil transport, encoded by G8C0C3_TETPH or G8BY08_TETPH.
- ribose-5-phosphate + uracil → H2O + pseudouridine 5'-phosphate in the cytoplasm. yUMP synthetase (EC 5.4.99.-, 5.4.99.25, 5.4.99.44, 5.4.99.45), encoded by G8C233_TETPH or G8BTZ1_TETPH or G8BML4_TETPH or G8BS98_TETPH.
- H2O + pseudouridine 5'-phosphate → ribose-5-phosphate + uracil in the cytoplasm. yUMP synthetase (reversible) (EC 5.4.99.-, 5.4.99.25, 5.4.99.44, 5.4.99.45), encoded by G8C233_TETPH or G8BTZ1_TETPH or G8BML4_TETPH or G8BS98_TETPH.
- H+ [extracellular] + uridine [extracellular] → H+ [cytoplasm] + uridine [cytoplasm]. uridine transport, encoded by G8C0C3_TETPH or G8BY08_TETPH.
- FMN [mitochondrion] + H+ [cytoplasm] + UMP [mitochondrion] + UTP [cytoplasm] → FMN [cytoplasm] + H+ [mitochondrion] + UMP [cytoplasm] + UTP [mitochondrion]. UTP transport, encoded by G8C050_TETPH.
- 2 H+ [cytoplasm] + UMP [mitochondrion] + UTP [cytoplasm] → 2 H+ [mitochondrion] + UMP [cytoplasm] + UTP [mitochondrion]. UTP/UMP antiport, encoded by G8C050_TETPH.
- O-acetylcarnitine [peroxisome] → O-acetylcarnitine [cytoplasm]. acetylcarnitine transport, no gene assigned.
- (R)-carnitine [mitochondrion] + O-acetylcarnitine [cytoplasm] → (R)-carnitine [cytoplasm] + O-acetylcarnitine [mitochondrion]. carnithine-acetylcarnithine carrier, encoded by G8BV68_TETPH.
- (R)-carnitine [cytoplasm] → (R)-carnitine [peroxisome]. carnitine transport, no gene assigned.
- (R)-carnitine [cytoplasm] + O-acetylcarnitine [peroxisome] → (R)-carnitine [peroxisome] + O-acetylcarnitine [cytoplasm]. carnitine-acetylcarnitine carrier, no gene assigned.
- O-acetylcarnitine [cytoplasm] → O-acetylcarnitine [mitochondrion]. O-acetylcarnintine transport into mitochondria, encoded by G8BV68_TETPH.
- (R)-carnitine [cytoplasm] → (R)-carnitine [extracellular]. L-carnitine transport (reversible), encoded by G8BN55_TETPH.
- (R)-carnitine [extracellular] → (R)-carnitine [cytoplasm]. L-carnitine transport, encoded by G8BN55_TETPH.
- ADP [cytoplasm] → ADP [nucleus]. ADP transport, no gene assigned.
- ADP [cytoplasm] → ADP [endoplasmic reticulum]. ADP transport, no gene assigned.
- AMP [nucleus] → AMP [cytoplasm]. AMP transport, no gene assigned.
- ATP [cytoplasm] → ATP [nucleus]. ATP diffusion, no gene assigned.
- ATP [cytoplasm] → ATP [endoplasmic reticulum]. ATP transport, no gene assigned.
- CO2 + H2O → bicarbonate + H+ in the mitochondrion. bicarbonate formation, no gene assigned.
- bicarbonate + H+ → CO2 + H2O in the mitochondrion. bicarbonate formation (reversible), no gene assigned.
- CO2 + H2O → bicarbonate + H+ in the nucleus. bicarbonate formation, no gene assigned.
- bicarbonate + H+ → CO2 + H2O in the nucleus. bicarbonate formation (reversible), no gene assigned.
- bicarbonate [nucleus] → bicarbonate [cytoplasm]. bicarbonate transport (reversible), no gene assigned.
- bicarbonate [cytoplasm] → bicarbonate [nucleus]. bicarbonate transport, no gene assigned.
- ATP + bicarbonate + L-threonine + 1.3617e-06 prot_G8BS87 → diphosphate + H2O + L-Threonylcarbamoyladenylate in the cytoplasm. ATP:L-threonyl,bicarbonate adenylyltransferase (No1), encoded by G8BS87_TETPH.
- bicarbonate + H+ + 1.382e-10 prot_G8BRV8 → CO2 + H2O in the cytoplasm. bicarbonate formation (reversible) (No1), encoded by G8BRV8_TETPH.
- CO2 + H2O → bicarbonate + H+ in the extracellular. bicarbonate formation, no gene assigned.
- bicarbonate + H+ → CO2 + H2O in the extracellular. bicarbonate formation (reversible), no gene assigned.
- chorismate → 4-hydroxybenzoate + pyruvate in the cytoplasm. chorismate pyruvate lyase, no gene assigned.
- CMP + H2O → cytosine + ribose-5-phosphate in the cytoplasm. CMP nucleosidase, no gene assigned.
- CO2 [cytoplasm] → CO2 [endoplasmic reticulum]. CO2 transport, no gene assigned.
- CO2 [nucleus] → CO2 [cytoplasm]. CO2 transport, no gene assigned.
- CO2 [cytoplasm] → CO2 [peroxisome]. CO2 transport, no gene assigned.
- CO2 [cytoplasm] → CO2 [mitochondrion]. CO2 transport, no gene assigned.
- CO2 [cytoplasm] → CO2 [extracellular]. CO2 transport, no gene assigned.
- CoA [cytoplasm] → CoA [endoplasmic reticulum]. coenzyme A transport, no gene assigned.
- CoA [cytoplasm] → CoA [nucleus]. coenzyme A transport, no gene assigned.
- CoA [peroxisome] → CoA [cytoplasm]. coenzyme A transport, no gene assigned.
- ATP + CMP → ADP + CDP in the cytoplasm. cytidylate kinase (CMP), no gene assigned.
- CDP [cytoplasm] → CDP [nucleus]. CDP transport, no gene assigned.
- CDP [nucleus] → CDP [cytoplasm]. CDP transport (reversible), no gene assigned.
- CDP [cytoplasm] → CDP [endoplasmic reticulum membrane]. CDP transport, cytoplasm-ER membrane, no gene assigned.
- CDP [endoplasmic reticulum membrane] → CDP [cytoplasm]. CDP transport, cytoplasm-ER membrane (reversible), no gene assigned.
- ATP + H+ + H2O → ammonium + ITP in the cytoplasm. ATP deamination, no gene assigned.
- ADP + H+ + H2O → ammonium + IDP in the cytoplasm. ADP deamination, no gene assigned.
- 2'-deoxyadenosine [extracellular] → 2'-deoxyadenosine [cytoplasm]. deoxyadenosine transport, no gene assigned.
- deoxycytidine [extracellular] → deoxycytidine [cytoplasm]. deoxycytidine transport, no gene assigned.
- 2'-deoxyguanosine [extracellular] → 2'-deoxyguanosine [cytoplasm]. deoxyguanosine transport, no gene assigned.
- 2'-deoxyinosine [extracellular] → 2'-deoxyinosine [cytoplasm]. deoxyinosine transport, no gene assigned.
- 2'-deoxyuridine [extracellular] → 2'-deoxyuridine [cytoplasm]. deoxyuridine transport, encoded by G8C0C3_TETPH or G8BY08_TETPH.
- 2'-deoxyuridine + ATP → ADP + dUMP + H+ in the cytoplasm. deoxyuridine kinase (ATP:deoxyuridine), no gene assigned.
- dUMP [cytoplasm] → dUMP [nucleus]. dUMP transport, no gene assigned.
- dUMP [nucleus] → dUMP [cytoplasm]. dUMP transport (reversible), no gene assigned.
- 3'-dephospho-CoA + ATP → ADP + CoA + H+ in the cytoplasm. dephospho-CoA kinase, no gene assigned.
- 7,8-dihydroneopterin 3'-triphosphate + H2O → 7,8-dihydroneopterin 3'-phosphate + diphosphate + H+ in the cytoplasm. dihydroneopterin triphosphate pyrophosphatase, no gene assigned.
- 7,8-dihydroneopterin 3'-phosphate + H2O + 7.2527e-08 prot_G8BVU8 → 7,8-dihydroneopterin + phosphate in the cytoplasm. dihydroneopterin monophosphate dephosphorylase (No1), encoded by G8BVU8_TETPH.
- 7,8-dihydroneopterin [cytoplasm] → 7,8-dihydroneopterin [mitochondrion]. dhnpt transport, no gene assigned.
- 7,8-dihydroneopterin [mitochondrion] → 7,8-dihydroneopterin [cytoplasm]. dhnpt transport (reversible), no gene assigned.
- diphosphate [cytoplasm] → diphosphate [peroxisome]. diphosphate transport, no gene assigned.
- ATP + FMN + H+ → diphosphate + FAD in the mitochondrion. FMN adenylyltransferase, encoded by G8C0V8_TETPH or G8BMP3_TETPH.
- formate [mitochondrion] → formate [cytoplasm]. formate transport, no gene assigned.
- formate [cytoplasm] → formate [extracellular]. formate transport (reversible), encoded by G8BRT7_TETPH or G8BV32_TETPH.
- formate [extracellular] → formate [cytoplasm]. formate transport, encoded by G8BRT7_TETPH or G8BV32_TETPH.
- ATP + D-fructose 1-phosphate → ADP + D-fructose 1,6-bisphosphate + H+ in the cytoplasm. fructose-1-phosphate kinase, no gene assigned.
- GDP [Golgi] → GDP [cytoplasm]. GDP transport, no gene assigned.
- GDP [cytoplasm] → GDP [nucleus]. GDP transport, no gene assigned.
- guanosine [extracellular] → guanosine [cytoplasm]. guanosine transport, no gene assigned.
- ATP + guanosine → ADP + GMP + H+ in the cytoplasm. guanosine kinase, no gene assigned.
- guanosine [cytoplasm] → guanosine [mitochondrion]. guanosine transport, no gene assigned.
- H+ [extracellular] → H+ [cytoplasm]. H+ diffusion, no gene assigned.
- H+ [cytoplasm] → H+ [endoplasmic reticulum]. H+ diffusion, no gene assigned.
- H+ [cytoplasm] → H+ [Golgi]. H+ diffusion, no gene assigned.
- H+ [cytoplasm] → H+ [lipid particle]. H+ diffusion, no gene assigned.
- H+ [cytoplasm] → H+ [nucleus]. H+ diffusion, no gene assigned.
- H+ [cytoplasm] → H+ [peroxisome]. H+ diffusion, no gene assigned.
- H+ [cytoplasm] → H+ [vacuole]. H+ diffusion, no gene assigned.
- hydrogen peroxide [cytoplasm] → hydrogen peroxide [nucleus]. hydrogen peroxide transport, no gene assigned.
- inosine [extracellular] → inosine [cytoplasm]. inosine transport, no gene assigned.
- ATP + inosine → ADP + H+ + IMP in the cytoplasm. insosine kinase, no gene assigned.
- 1-pyrroline-3-hydroxy-5-carboxylic acid + H+ + H2O → L-4-hydroxyglutamic semialdehyde in the mitochondrion. L-1-pyrroline-3-hydroxy-5-carboxylate spontaneous conversion to L-4-hydroxyglutamate semialdehyde, no gene assigned.
- H+ + L-2-amino-3-oxobutanoate → aminoacetone + CO2 in the cytoplasm. L-2-amino-3-oxobutanoate decarboxylation (spontaneous), no gene assigned.
- (R)-carnitine [mitochondrion] → (R)-carnitine [cytoplasm]. L-carnitine transport, encoded by G8BV68_TETPH.
- L-isoleucine [mitochondrion] → L-isoleucine [cytoplasm]. L-isoleucine transport, no gene assigned.
- H+ [vacuole] + L-isoleucine [cytoplasm] → H+ [cytoplasm] + L-isoleucine [vacuole]. L-isoleucine transport, encoded by G8C130_TETPH.
- H+ [cytoplasm] + L-isoleucine [cytoplasm] → H+ [extracellular] + L-isoleucine [extracellular]. L-isoleucine transport (reversible), encoded by G8BQI4_TETPH or G8BU77_TETPH or G8BMI1_TETPH or G8BNJ4_TETPH or G8BWD8_TETPH or G8BQ63_TETPH or G8C0I0_TETPH or G8BNR5_TETPH.
- H+ [extracellular] + L-isoleucine [extracellular] → H+ [cytoplasm] + L-isoleucine [cytoplasm]. L-isoleucine transport, encoded by G8BQI4_TETPH or G8BU77_TETPH or G8BMI1_TETPH or G8BNJ4_TETPH or G8BWD8_TETPH or G8BQ63_TETPH or G8C0I0_TETPH or G8BNR5_TETPH.
- NADPH [cytoplasm] → NADPH [endoplasmic reticulum]. NADPH transport, no gene assigned.
- ammonium [cytoplasm] → ammonium [mitochondrion]. NH3 transport, no gene assigned.
- NMN [extracellular] → NMN [cytoplasm]. NMN transport, no gene assigned.
- NMN [cytoplasm] → NMN [nucleus]. NMN transport, no gene assigned.
- NMN [nucleus] → NMN [cytoplasm]. NMN transport (reversible), no gene assigned.
- NMN [cytoplasm] → NMN [peroxisome]. NMN transport, no gene assigned.
- NMN [peroxisome] → NMN [cytoplasm]. NMN transport (reversible), no gene assigned.
- oxygen [cytoplasm] → oxygen [endoplasmic reticulum]. O2 transport, no gene assigned.
- oxygen [cytoplasm] → oxygen [mitochondrion]. O2 transport, no gene assigned.
- oxygen [extracellular] → oxygen [cytoplasm]. O2 transport, no gene assigned.
- oxygen [cytoplasm] → oxygen [peroxisome]. O2 transport, no gene assigned.
- phosphate [cytoplasm] → phosphate [vacuole]. phosphate transport, encoded by G8BU69_TETPH or G8BPU2_TETPH or G8BWH0_TETPH.
- diphosphate [cytoplasm] → diphosphate [mitochondrion]. pyrophosphate transport, no gene assigned.
- riboflavin [extracellular] → riboflavin [cytoplasm]. riboflavin transport, encoded by G8BYP7_TETPH.
- riboflavin [cytoplasm] → riboflavin [mitochondrion]. riboflavin transport, no gene assigned.
- ATP + riboflavin → ADP + FMN + H+ in the cytoplasm. riboflavin kinase (EC 2.7.1.26), encoded by G8BRH3_TETPH. NOTES: added after Gapfilling;
- D-ribose [extracellular] → D-ribose [cytoplasm]. ribose transporter, encoded by G8BX59_TETPH or G8C1Z2_TETPH or G8C1E6_TETPH or G8C1E6_TETPH.
- ATP + TMP → ADP + TDP in the cytoplasm. thiamine-phosphate kinase, no gene assigned.
- TDP [cytoplasm] → TDP [mitochondrion]. thiamine diphosphate transport, encoded by G8BT60_TETPH.
- H2O [cytoplasm] → H2O [Golgi]. water diffusion, no gene assigned.
- H2O [cytoplasm] → H2O [mitochondrion]. water diffusion, no gene assigned.
- H2O [cytoplasm] → H2O [nucleus]. water diffusion, no gene assigned.
- H2O [cytoplasm] → H2O [peroxisome]. water diffusion, no gene assigned.
- H2O [cytoplasm] → H2O [vacuole]. water diffusion, no gene assigned.
- xanthosine [extracellular] → xanthosine [cytoplasm]. xanthosine transport, no gene assigned.
- CoA [cytoplasm] → CoA [lipid particle]. coenzyme A: cytoplasm to LP, no gene assigned.
- H+ [cytoplasm] → H+ [mitochondrion]. proton leak, no gene assigned.
- H+ [cytoplasm] → H+ [endoplasmic reticulum membrane]. H+ transport, cytoplasm-ER membrane, no gene assigned.
- CO2 [cytoplasm] → CO2 [endoplasmic reticulum membrane]. CO2 transport, cytoplasm-ER membrane, no gene assigned.
- CoA [cytoplasm] → CoA [endoplasmic reticulum membrane]. coenzyme A transport, cytoplasm-ER membrane, no gene assigned.
- NADPH [cytoplasm] → NADPH [endoplasmic reticulum membrane]. NADPH transport, cytoplasm-ER membrane, no gene assigned.
- oxygen [cytoplasm] → oxygen [endoplasmic reticulum membrane]. O2 transport, cytoplasm-ER membrane, no gene assigned.
- NADH [cytoplasm] → NADH [endoplasmic reticulum membrane]. NADH transport, cytoplasm-ER membrane, no gene assigned.
- NAD [cytoplasm] → NAD [endoplasmic reticulum membrane]. NAD transport, cytoplasm-ER membrane, no gene assigned.
- diphosphate [cytoplasm] → diphosphate [endoplasmic reticulum membrane]. diphosphate transport, cytoplasm-ER membrane, no gene assigned.
- phosphate [cytoplasm] → phosphate [endoplasmic reticulum membrane]. phosphate transport, cytoplasm-ER membrane, no gene assigned.
- CMP [cytoplasm] → CMP [endoplasmic reticulum membrane]. CMP transport, cytoplasm-ER membrane, no gene assigned.
- ATP [cytoplasm] → ATP [endoplasmic reticulum membrane]. ATP transport, cytoplasm-ER membrane, no gene assigned.
- AMP [cytoplasm] → AMP [endoplasmic reticulum membrane]. AMP transport, cytoplasm-ER membrane, no gene assigned.
- NADPH [cytoplasm] → NADPH [lipid particle]. NADPH transport, cytoplasm-lipid particle, no gene assigned.
- ATP [cytoplasm] → ATP [lipid particle]. ATP transport, cytoplasm-lipid particle, no gene assigned.
- AMP [cytoplasm] → AMP [lipid particle]. AMP transport, cytoplasm-lipid particle, no gene assigned.
- diphosphate [cytoplasm] → diphosphate [lipid particle]. diphosphate transport, cytoplasm-lipid particle, no gene assigned.
- H2O [cytoplasm] → H2O [lipid particle]. H2O transport, cytoplasm-lipid particle, no gene assigned.
- ATP [cytoplasm] → ATP [cell envelope]. ATP transport, cytoplasm-cell envelope, no gene assigned.
- ADP [cytoplasm] → ADP [cell envelope]. ADP transport, cytoplasm-cell envelope, no gene assigned.
- H+ [cytoplasm] → H+ [cell envelope]. H+ transport, cytoplasm-cell envelope, no gene assigned.
- phosphate [cytoplasm] → phosphate [cell envelope]. phosphate transport, cytoplasm-cell envelope, encoded by G8BU69_TETPH or G8BPU2_TETPH or G8BXB7_TETPH or G8BQX0_TETPH or G8BWH0_TETPH.